A KEGG organism pathway
Organism: Auritidibacter ignavus (Prokaryotes > Bacteria > Actinomycetota > Auritidibacter)
Genes are placed on KEGG's reference pathway by orthology. The organism may not use every step.
Only part of this genome's gene assignments is listed here.

## Reactions
L-Tyrosine <=> 3-(4-Hydroxyphenyl)pyruvate. L-Tyrosine + 2-Oxoglutarate <=> 3-(4-Hydroxyphenyl)pyruvate + L-Glutamate (R00734, EC 2.6.1.1, 2.6.1.9). Catalysed by aspartate aminotransferase: QDX25_12195; histidinol-phosphate aminotransferase: QDX25_04620, QDX25_10900.
Prephenate => 3-(4-Hydroxyphenyl)pyruvate. Prephenate + NAD+ <=> 3-(4-Hydroxyphenyl)pyruvate + CO2 + NADH + H+ (R01728, EC 1.3.1.12). Catalysed by prephenate dehydrogenase: QDX25_04275.

The pathway described above: Novobiocin biosynthesis - Auritidibacter ignavus
KEGG pathway aig00401
Class: Metabolism > Biosynthesis of other secondary metabolites
